Organism: Haloprofundus halobius SEDH52, genome GCF_020097835.1 (Euryarchaeota); 2 of 46 orthologous groups of one pathway present.

- Cas4, CRISPR/Cas system-associated exonuclease Cas4, RecB family (COG1468): LAQ74_RS14005 (WP_224333152.1, 224 aa)
- Csa3, CRISPR-associated protein Csa3, CARF domain (COG3415): LAQ74_RS16980 (WP_224337791.1, 173 aa), LAQ74_RS18295 (WP_224337594.1, 138 aa), LAQ74_RS20435 (WP_255647824.1, 152 aa)
Not found in this genome: Cas3 (COG1203), Csm5 (COG1332), Cmr4 (COG1336), Csm3 (COG1337), Cas2 (COG1343), Cas10 (COG1353), Cmr1 (COG1367), Csm2 (COG1421), Csx1 (COG1517), Cas1 (COG1518), Csm4 (COG1567), Cas6 (COG1583), Cmr6 (COG1604), Cas5 (COG1688), Cmr3 (COG1769), Cas7 (COG1857), Cas3 (COG2254), Cmr5 (COG3337), Cas9 (COG3513), Cas7 (COG3649), Csm6 (COG4006), Cas4 (COG4343), Cas6a (COG5551), Cas10d (COG5930), Cas12a (COG5931), Cas3f (COG5932), Cas5f (COG5933), Cas6e (COG5934), Cas6f (COG5935), Cas7f (COG5936), Cas8a4 (COG5937), Cas8b1 (COG5938), Cas8b2 (COG5939), Cas8b3 (COG5940), Cas8c (COG5941), Cas8e (COG5942), Cas8f (COG5943), Cas8g1 (COG5944), Csb1gr7 (COG5945), Csb5gr5 (COG5946), Csc1gr5 (COG5947), Csc2gr7 (COG5948), Cse2gr11 (COG5949), Csx10gr5 (COG5950)

Pathway or system: CRISPR-Cas system.
